Organism: Setaria viridis
Source: MapMan bin assignment (PLAZA 5.0)

Genes assigned to this bin (1):
- LOC117856678 (zinc protease PQQL-like)

MapMan bin: Protein homeostasis > proteolysis > metallopeptidase activities > M16 families > peptidase (PQQL-like)
Identifier: 19.4.5.4.1
Parent bin: Protein homeostasis > proteolysis > metallopeptidase activities > M16 families
